Lipopolysaccharide biosynthesis - Hymenobacter monticola
KEGG pathway hmt00540
Organism: Hymenobacter monticola (Prokaryotes > Bacteria > Bacteroidota > Hymenobacter)
Genes are placed on KEGG's reference pathway by orthology. The organism may not use every step.
Class: Metabolism > Glycan biosynthesis and metabolism

Lipopolysaccharide (LPS) is the major component of the outer membrane of Gram-negative bacteria consisting of three domains: a hydrophobic anchor called lipid A, a non-repeating core oligosaccharide (OS) and a repetitive glycan polymer called O-antigen or O-polysaccharide (O-PS). The enzymes for the biosynthesis of lipid A are well conserved among Gram-negative bacterial species. The core OS connecting lipid A with O-antigen is divided into inner and outer parts. Five core types, K-12 and R1-R4, are identified in Escherichia coli, with the common inner part composed of Kdo (ketodeoxyoctulosonic acid) and Hep (heptose) residues and the outer part made of various sugar residues. O-antigen is the most variable part used for serotyping of pathogenic Escherichia coli, where about 170 types are known. All three domains are involved in toxicity, pathogenicity, antimicrobial resistance and other activities.

KDO2-lipid A biosynthesis, Raetz pathway, LpxL-LpxM type (module M00060, partly present)
1) UDP-N-acetyl-alpha-D-glucosamine => UDP-3-O-(3-hydroxytetradecanoyl)-N-acetylglucosamine. (3R)-3-Hydroxytetradecanoyl-[acyl-carrier protein] + UDP-N-acetyl-alpha-D-glucosamine <=> Acyl-carrier protein + UDP-3-O-(3-hydroxytetradecanoyl)-N-acetylglucosamine (R04567, EC 2.3.1.129). Catalysed by UDP-N-acetylglucosamine acyltransferase: lpxA (MTP16_17335).
2) UDP-3-O-(3-hydroxytetradecanoyl)-N-acetylglucosamine => UDP-3-O-(3-hydroxytetradecanoyl)-D-glucosamine. UDP-3-O-(3-hydroxytetradecanoyl)-N-acetylglucosamine + H2O <=> UDP-3-O-(3-hydroxytetradecanoyl)-D-glucosamine + Acetate (R04587, EC 3.5.1.108). Catalysed by UDP-3-O-[3-hydroxymyristoyl] N-acetylglucosamine deacetylase / 3-hydroxyacyl-[acyl-carrier-protein] dehydratase: MTP16_17340.
3) UDP-3-O-(3-hydroxytetradecanoyl)-D-glucosamine => UDP-2,3-bis(3-hydroxytetradecanoyl)glucosamine. UDP-3-O-(3-hydroxytetradecanoyl)-D-glucosamine + (3R)-3-Hydroxytetradecanoyl-[acyl-carrier protein] <=> UDP-2,3-bis(3-hydroxytetradecanoyl)glucosamine + Acyl-carrier protein (R04550, EC 2.3.1.191). Catalysed by UDP-3-O-[3-hydroxymyristoyl] glucosamine N-acyltransferase: lpxD (MTP16_17345).
4) UDP-2,3-bis(3-hydroxytetradecanoyl)glucosamine => Lipid X. UDP-2,3-bis(3-hydroxytetradecanoyl)glucosamine + H2O <=> UMP + Lipid X (R04549, EC 3.6.1.54). Catalysed by UDP-2,3-diacylglucosamine hydrolase: MTP16_08245.
5) UDP-2,3-bis(3-hydroxytetradecanoyl)glucosamine + Lipid X => Lipid A disaccharide. UDP-2,3-bis(3-hydroxytetradecanoyl)glucosamine + Lipid X <=> UDP + Lipid A disaccharide (R04606, EC 2.4.1.182). Catalysed by lipid-A-disaccharide synthase: lpxB (MTP16_22150).
6) Lipid A disaccharide => 2,3,2'3'-Tetrakis(3-hydroxytetradecanoyl)-D-glucosaminyl-1,6-beta-D-glucosamine 1,4'-bisphosphate. ATP + Lipid A disaccharide <=> ADP + 2,3,2'3'-Tetrakis(3-hydroxytetradecanoyl)-D-glucosaminyl-1,6-beta-D-glucosamine 1,4'-bisphosphate (R04657, EC 2.7.1.130). Catalysed by tetraacyldisaccharide 4'-kinase: lpxK (MTP16_19120).
7) 2,3,2'3'-Tetrakis(3-hydroxytetradecanoyl)-D-glucosaminyl-1,6-beta-D-glucosamine 1,4'-bisphosphate => 3-Deoxy-D-manno-octulosonyl-lipid IV(A). 2,3,2'3'-Tetrakis(3-hydroxytetradecanoyl)-D-glucosaminyl-1,6-beta-D-glucosamine 1,4'-bisphosphate + CMP-3-deoxy-D-manno-octulosonate <=> 3-Deoxy-D-manno-octulosonyl-lipid IV(A) + CMP (R04658, EC 2.4.99.12). Catalysed by 3-deoxy-D-manno-octulosonic-acid transferase: MTP16_19765.
8) 3-Deoxy-D-manno-octulosonyl-lipid IV(A) => KDO2-lipid IVA. 3-Deoxy-D-manno-octulosonyl-lipid IV(A) + CMP-3-deoxy-D-manno-octulosonate <=> KDO2-lipid IVA + CMP (R05074, EC 2.4.99.13). Catalysed by 3-deoxy-D-manno-octulosonic-acid transferase: MTP16_19765.
9) KDO2-lipid IVA => Lauroyl-KDO2-lipid IV(A). Dodecanoyl-[acyl-carrier protein] + KDO2-lipid IVA <=> Lauroyl-KDO2-lipid IV(A) + Acyl-carrier protein (R05146, EC 2.3.1.241). Catalysed by Kdo2-lipid IVA lauroyltransferase/acyltransferase: MTP16_12515.
10) Lauroyl-KDO2-lipid IV(A) => KDO2-lipid A. Reaction R05075. No gene is listed for this step.

Further reactions
  Octadecanoyl-[acyl-carrier protein] + H. pylori KDO2-lipid IVA <=> Stearoyl-KDO2-lipid IVA + Acyl-carrier protein (R12193, EC 2.3.1.-). Catalysed by Kdo2-lipid IVA lauroyltransferase/acyltransferase: MTP16_12515.
  3-Deoxy-D-manno-octulosonyl-lipid IV(A) + CMP-3-deoxy-D-manno-octulosonate <=> Di[3-deoxy-D-manno-octulosonyl]-lipid IV(A) + CMP (R06285, EC 2.4.99.13). Catalysed by 3-deoxy-D-manno-octulosonic-acid transferase: MTP16_19765.

Other genes on the map
  MTP16_00695: glycosyltransferase family 9 protein [K02843; EC 2.4.99.24]
